Cobalamine/B12 biosynthesis in Labrenzia CP4

Genome GCF_001579905.1 (Alphaproteobacteria); 21 of 24 orthologous groups present.

- CysG, Uroporphyrinogen-III C-methyltransferase (COG0007; EC 2.1.1.107): ACP90_RS12430 (WP_082809919.1, 514 aa), ACP90_RS20830 (WP_208993377.1, 296 aa), ACP90_RS23840 (WP_062490406.1, 487 aa)
- CobF, Precorrin-2 methylase (COG2243; EC 2.1.1.130): ACP90_RS20805 (WP_201030501.1, 241 aa)
- CobJ, Precorrin-3B methylase (COG1010; EC 2.1.1.131): ACP90_RS20810 (WP_062489809.1, 640 aa)
- CobM, Precorrin-4 methylase (COG2875; EC 2.1.1.133;EC 2.1.1.271): ACP90_RS20815 (WP_023001619.1, 257 aa)
- CobK, Precorrin-6x reductase (COG2099; EC 1.3.1.54): ACP90_RS20840 (WP_062489817.1, 253 aa)
- CobL, Precorrin-6B methylase 1 (COG2241; EC 2.1.1.132): ACP90_RS20800 (WP_062489806.1, 404 aa)
- CobL, Precorrin-6B methylase 2 (COG2242; EC 2.1.1.132): ACP90_RS20800 (WP_062489806.1, 404 aa), ACP90_RS25720 (WP_031268686.1, 281 aa)
- CobH, Precorrin-8X methylmutase CbiC/CobH (COG2082; EC 5.4.99.61): ACP90_RS20790 (WP_062491837.1, 213 aa)
- CobB, Cobyrinic acid a,c-diamide synthase (COG1797; EC 6.3.5.9;EC6.3.5.11): ACP90_RS20825 (WP_062489813.1, 439 aa)
- CobN, Cobalamin biosynthesis protein CobN, Mg-chelatase (COG1429; EC 6.6.1.2): ACP90_RS15350 (WP_062488828.1, 1252 aa)
- CobT2, Cobalamin biosynthesis cobaltochelatase CobT subunit (COG4547; EC 6.6.1.2): ACP90_RS02555 (WP_062486596.1, 636 aa)
- BtuR, ATP:corrinoid adenosyltransferase (COG2109; EC 2.5.1.17): ACP90_RS15345 (WP_062488827.1, 212 aa)
- PduO, Cob(II)alamin adenosyltransferase (COG2096; EC 2.5.1.17): ACP90_RS01085 (WP_062486084.1, 191 aa)
- CobQ, Cobyric acid synthase (COG1492; EC 6.3.5.10): ACP90_RS15335 (WP_062488826.1, 493 aa)
- CbiB, Cobalamin biosynthesis protein CobD/CbiB (COG1270; EC 6.3.1.10): ACP90_RS15330 (WP_062488825.1, 325 aa)
- CobU, Adenosyl cobinamide kinase/adenosyl cobinamide phosphate guanylyltransferase (COG2087; EC 2.7.7.62;EC 2.7.1.156): ACP90_RS15360 (WP_055656499.1, 183 aa)
- CobS, Cobalamin synthase CobS (adenosylcobinamide-GDP ribazoletransferase) (COG0368; EC 2.7.8.26): ACP90_RS16435 (WP_082809762.1, 290 aa)
- SirB, Sirohydrochlorin ferrochelatase (COG2138; EC 4.99.1.3): ACP90_RS20785 (WP_062489802.1, 383 aa)
- CbiG, Cobalt-precorrin 5A hydrolase (COG2073; EC 3.7.1.12): ACP90_RS20810 (WP_062489809.1, 640 aa)
- CbiD, Cobalt-precorrin-5B methyltransferase (COG1903; EC 2.1.1.195): ACP90_RS20835 (WP_062489815.1, 364 aa)
- CobT, NaMN:DMB phosphoribosyltransferase (COG2038; EC 2.4.2.21): ACP90_RS16430 (WP_055653840.1, 341 aa)
Not found in this genome: CobY (COG2266), CbiK (COG4822), CbiZ (COG1865)
